Solute transport > primary active transport > P-type ATPase superfamily > P2 family > P2A-type calcium cation-transporting ATPase (ECA)
Amborella trichopoda, MapMan bin assignment (PLAZA 5.0)

Identifier: 24.1.2.2.1
Parent bin: Solute transport > primary active transport > P-type ATPase superfamily > P2 family

Genes assigned to this bin (3):
- ATR0739G155
- ATR0759G061
- ATR0810G063
